AGORA2 Corynebacterium variabile DSM 44702: Histidine metabolism
Organism: Corynebacterium variabile DSM 44702
13 reactions and 18 genes.

1. ATP phosphoribosyltransferase (ATPPRT), EC 2.4.2.17
   ATP + 5-Phospho-alpha-D-ribose 1-diphosphate → Diphosphate + 1-(5-Phosphoribosyl)-ATP  (cytosol)
   Genes: CVAR_RS07575

2. phosphoribosyl-ATP pyrophosphatase (PRATPP), EC 3.6.1.31
   H2O + 1-(5-Phosphoribosyl)-ATP → H+ + Diphosphate + 1-(5-Phosphoribosyl)-AMP  (cytosol)
   Genes: CVAR_RS07580 and CVAR_RS06445

3. phosphoribosyl-AMP cyclohydrolase (PRAMPC), EC 3.5.4.19
   H2O + 1-(5-Phosphoribosyl)-AMP → 1-(5-Phosphoribosyl)-5-[(5-phosphoribosylamino)methylideneamino]imidazole-4-carboxamide  (cytosol)
   Genes: CVAR_RS07580 and CVAR_RS06445

4. 1-(5-phosphoribosyl)-5-[(5-phosphoribosylamino)methylideneamino)imidazole-4-carboxamide isomerase (PRMICI), EC 5.3.1.16
   1-(5-Phosphoribosyl)-5-[(5-phosphoribosylamino)methylideneamino]imidazole-4-carboxamide ⇌ 5-[(5-phospho-1-deoxyribulos-1-ylamino)methylideneamino]-1-(5-phosphoribosyl)imidazole-4-carboxamide  (cytosol)
   Genes: CVAR_RS06430

5. Imidazole-glycerol-3-phosphate synthase (IG3PS), EC 2.4.2.-
   L-glutamine + 5-[(5-phospho-1-deoxyribulos-1-ylamino)methylideneamino]-1-(5-phosphoribosyl)imidazole-4-carboxamide → 5-Amino-1-(5-Phospho-D-ribosyl)imidazole-4-carboxamide + D-erythro-1-(Imidazol-4-yl)glycerol 3-phosphate + L-glutamate + H+  (cytosol)
   Genes: CVAR_RS06440 and CVAR_RS06425

6. imidazoleglycerol-phosphate dehydratase (IGPDH), EC 4.2.1.19
   D-erythro-1-(Imidazol-4-yl)glycerol 3-phosphate → H2O + 3-(Imidazol-4-yl)-2-oxopropyl phosphate  (cytosol)
   Genes: CVAR_RS06415

7. Histidinol-phosphate aminotransferase (EC 2.6.1.9) (HSTPTr)
   2-Oxoglutarate + L-Histidinol phosphate ⇌ L-glutamate + 3-(Imidazol-4-yl)-2-oxopropyl phosphate  (cytosol)
   Genes: CVAR_RS06410 and CVAR_RS13390

8. Nforglu[c] amidohydrolase (NFORGLUAH), EC 3.5.1.68
   H2O + N-Formyl-L-glutamate ⇌ Formate + L-glutamate  (cytosol)
   Genes: CVAR_RS05420

9. histidinol-phosphatase (HISTP), EC 3.1.3.15
   H2O + L-Histidinol phosphate → L-Histidinol + phosphate  (cytosol)
   Genes: CVAR_RS06435 or CVAR_RS03610

10. L-histidinol:NAD+ oxidoreductase (HISTDOX)
   L-Histidinol + NAD+ ⇌ H+ + L-Histidinal + NADH  (cytosol)
   Genes: CVAR_RS06405

11. L-histidinal:NAD+ oxidoreductase (HISTLOX)
   H2O + L-Histidinal + NAD+ → 2 H+ + L-histidine + NADH  (cytosol)
   Genes: CVAR_RS06405

12. Imidazole Acetaldeyde Dehydrogenase (IMACTD), EC 1.2.1.3
   H2O + imidazole-4-acetaldehyde + NAD+ → 2 H+ + imidazol-4-ylacetate + NADH  (cytosol)
   Genes: CVAR_RS10195 or CVAR_RS01815 or CVAR_RS05030 or CVAR_RS00660

13. iad[c] amidohydrolase (INHINDH), EC 3.5.1.4
   H2O + Indole-3-acetamide → indole-3-acetate + Ammonium  (cytosol)
   Genes: CVAR_RS01975

Genes: CVAR_RS07575, CVAR_RS06405, CVAR_RS06435, CVAR_RS03610, CVAR_RS06410, CVAR_RS13390, CVAR_RS06440, CVAR_RS06425, CVAR_RS06415, CVAR_RS10195, CVAR_RS01815, CVAR_RS05030, CVAR_RS00660, CVAR_RS01975, CVAR_RS05420, CVAR_RS07580, CVAR_RS06445, CVAR_RS06430